One subsystem of EMBL GEMs Mycobacterium fortuitum CT6, a genome-scale metabolic model of Mycobacterium fortuitum CT6: 13 reactions and 16 genes.
The model file names no subsystems; reactions are grouped by the subsystem or pathway that their identifiers have in BiGG, VMH, KEGG or MetaCyc, so a group may be only a fragment of its pathway.

- Agmatine + H2O → H+ + Ammonium + N-Carbamoylputrescine in the cytosol. Agmatine deaminase (EC 3.5.3.12), encoded by WP_054600833.1.
- 2 H+ + 2 H2O + N-Carbamoylputrescine → Bicarbonate + Ammonium + Putrescine in the cytosol. N-carbamoylputrescine amidohydrolase, encoded by OF855_RS02110.
- Cyanate + 3 H+ + Bicarbonate → 2 CO2 + Ammonium in the cytosol. Cyanate aminohydrolase (EC 4.2.1.104), encoded by cynS or cynS.
- Allantoin + H2O → Allantoate + H+ in the cytosol. Allantoinase (EC 3.5.2.5), encoded by OF855_RS16030 or WP_054601818.1 or WP_054603423.1 or WP_054604130.1.
- CO2 + H2O ⇌ Carbonic acid in the cytosol. Carboxylic acid dissociation, encoded by WP_003883611.1 or OF855_RS27390 or WP_054601041.1.
- Ubiquinol-8 [cytosol] + Nitrate [periplasm] → Ubiquinone-8 [cytosol] + H2O [periplasm] + Nitrite [periplasm]. Nitrate reductase (Ubiquinol-8), no gene assigned.
- NADH + 2 Nitric oxide + 2 O2 → H+ + NAD+ + 2 Nitrate in the cytosol. Nitric oxide dioxygenase (EC 1.14.12.17), encoded by OF855_RS06660.
- 2 H+ + Nitrate + 2 Reduced ferredoxin → H2O + Nitrite + 2 Oxidized ferredoxin in the cytosol. Ferredoxin-nitrate reductase (EC 1.7.7.2), encoded by WP_054602570.1.
- 4 H+ + 3 NADH + Nitrite → H2O + 3 NAD+ + Ammonium hydroxide in the cytosol. Nitrite reductase (NADH), encoded by OF855_RS19700 and WP_054600822.1 and nirD.
- 4 H+ + 3 NADPH + Nitrite → H2O + 3 NADP+ + Ammonium hydroxide in the cytosol. Nitrite reductase (NADPH) (EC 1.7.1.4), encoded by OF855_RS19700 and WP_054600822.1 and nirD.
- NADPH + 2 Nitric oxide + 2 O2 → H+ + NADP+ + 2 Nitrate in the cytosol. Nitric oxide dioxygenase (EC 1.14.12.17), encoded by OF855_RS06660.
- Menaquinol 8 [cytosol] + 2 Nitric oxide [periplasm] → Menaquinone 8 [cytosol] + H2O [periplasm] + Nitrous oxide [periplasm]. Nitric Oxide reductase (cytochrome b) periplasmic, encoded by WP_054603020.1.
- 2 H+ + H2O + (-)-Ureidoglycolate → CO2 + Glyoxylate + 2 Ammonium in the cytosol. Ureidoglycolate hydrolase (EC 3.5.3.19), no gene assigned.

Subsystem: Nitrogen metabolism